Organism: Chenopodium quinoa
Source: MapMan bin assignment (MapMan store resource 546)

Genes assigned to this bin (3):
- aur62003581-ra
- aur62017891-ra
- aur62043727-ra

MapMan bin: Multi-process regulation > retrograde signalling > inositol-polyphosphate 1-phosphatase (SAL)
Identifier: 27.15.2
Parent bin: Multi-process regulation > retrograde signalling
